Organism: Homo sapiens
Evidence: text mining, prediction, high-throughput screens or automatic expansion of pathway diagrams; not curated as such by hand

Text-mined or predicted regulation:
MAP3K12 (Mitogen-activated protein kinase kinase kinase 12) acts on [this gene product] [Sparser; PMID 20940047]
PAK4 (Serine/threonine-protein kinase PAK 4) acts on [this gene product] [Sparser; PMID 34125184]
NCOR1 (Nuclear receptor corepressor 1) induces transcription of [this gene product] [ExTRI; PMID 21179166]
NFATC4 (Nuclear factor of activated T-cells, cytoplasmic 4) induces transcription of [this gene product] [ExTRI; PMID 21986493]
RBPJ (Recombining binding protein suppressor of hairless) induces transcription of [this gene product] [ExTRI; PMID 25071166]
Transcription factors without a cited paper, each regulates transcription of [this gene product]: ASCL1, ATF7, BHLHE22, CLOCK, ERG, ETV1, FLI1, GFI1B, KDM5B, KLF1, KLF9, MYCN, MYNN, MYOD1, NEUROD1, NR2F1, NR3C1, PAX8, PRDM14, SNAI2, TFAP2A, TWIST1, ZBTB7A, ZNF740 [ReMap, DoRothEA confidence D]; CTCF, E2F1, ESR1, FOS, FOXA1, GATA3, HNF4A, SOX2, TAL1 [PAZAR, DoRothEA confidence D]; EGR1, TFAP2C [PAZAR, ReMap, DoRothEA confidence B]; HSF1 [HOCOMOCO, JASPAR, ReMap, DoRothEA confidence C]; MAZ [ARACNe-GTEx, ReMap, DoRothEA confidence C]; NRF1 [ARACNe-GTEx, ENCODE-proximal, HOCOMOCO, JASPAR, ReMap, DoRothEA confidence B]; TFAP4 [HOCOMOCO, ReMap, DoRothEA confidence C]; VDR [JASPAR, PAZAR, DoRothEA confidence C]; ZNF24 [JASPAR, ReMap, DoRothEA confidence C]; ZNF263 [HOCOMOCO, JASPAR, PAZAR, ReMap, DoRothEA confidence B]
Phosphorylation at Ser172 by MAP3K12 [Sparser; PMID 20940047]
Phosphorylation at Ser215 by PAK4 [Sparser; PMID 34125184]

Target: CRTC1
Identifier: Q6UUV9
Protein name: CREB-regulated transcription coactivator 1